A KEGG organism pathway
Organism: Dissulfurispira thermophila (Prokaryotes > Bacteria > Nitrospirota > Dissulfurispira)
Derived from the reference map by orthology, which does not show that the pathway is active here.

Reaction sequence 1
Step 1: Pyruvate + Thiamin diphosphate => 2-(alpha-Hydroxyethyl)thiamine diphosphate. Pyruvate + Thiamin diphosphate <=> 2-(alpha-Hydroxyethyl)thiamine diphosphate + CO2 (R00014, EC 1.2.4.1). Catalysed by pyruvate dehydrogenase E1 component subunit alpha: bkdA (JZK55_07070); pyruvate dehydrogenase E1 component subunit beta: bkdB (JZK55_07080).
Step 2: 2-(alpha-Hydroxyethyl)thiamine diphosphate + Enzyme N6-(lipoyl)lysine <=> [Dihydrolipoyllysine-residue acetyltransferase] S-acetyldihydrolipoyllysine + Thiamin diphosphate (R03270, EC 1.2.4.1). Catalysed by pyruvate dehydrogenase E1 component subunit alpha: bkdA; pyruvate dehydrogenase E1 component subunit beta: bkdB.
Step 3: [Dihydrolipoyllysine-residue acetyltransferase] S-acetyldihydrolipoyllysine <=> Acetyl-CoA + Enzyme N6-(dihydrolipoyl)lysine. Acetyl-CoA + Enzyme N6-(dihydrolipoyl)lysine <=> CoA + [Dihydrolipoyllysine-residue acetyltransferase] S-acetyldihydrolipoyllysine (R02569, EC 2.3.1.12). Catalysed by pyruvate dehydrogenase E2 component (dihydrolipoyllysine-residue acetyltransferase): bkdF (JZK55_07100).
Alternative to steps 1-3: Pyruvate => Acetyl-CoA. Pyruvate + CoA + NAD+ <=> Acetyl-CoA + CO2 + NADH + H+ (R00209, EC 1.2.1.104). Catalysed by pyruvate dehydrogenase E1 component subunit alpha: bkdA; pyruvate dehydrogenase E1 component subunit beta: bkdB; dihydrolipoyl dehydrogenase: JZK55_15380; pyruvate dehydrogenase E2 component (dihydrolipoyllysine-residue acetyltransferase): bkdF. Alternatively: 2 Reduced ferredoxin + Acetyl-CoA + CO2 + 2 H+ <=> 2 Oxidized ferredoxin + Pyruvate + CoA (R01196, EC 1.2.7.1, 1.2.7.11). Catalysed by pyruvate ferredoxin oxidoreductase alpha subunit: JZK55_14090; pyruvate ferredoxin oxidoreductase beta subunit: JZK55_14080; pyruvate ferredoxin oxidoreductase delta subunit: JZK55_14100; pyruvate ferredoxin oxidoreductase gamma subunit: JZK55_14110; 2-oxoglutarate/2-oxoacid ferredoxin oxidoreductase subunit alpha: JZK55_04820, JZK55_05350; 2-oxoglutarate/2-oxoacid ferredoxin oxidoreductase subunit beta: JZK55_05340, JZK55_11880.
Step 4: Enzyme N6-(dihydrolipoyl)lysine <=> Enzyme N6-(lipoyl)lysine. Enzyme N6-(dihydrolipoyl)lysine + NAD+ <=> Enzyme N6-(lipoyl)lysine + NADH + H+ (R07618, EC 1.8.1.4). Catalysed by dihydrolipoyl dehydrogenase: JZK55_15380.

Reaction sequence 2
Step 1: Phosphoenolpyruvate + CO2 => Oxaloacetate. Orthophosphate + Oxaloacetate <=> H2O + Phosphoenolpyruvate + CO2 (R00345, EC 4.1.1.31). Catalysed by phosphoenolpyruvate carboxylase: JZK55_02240.
Step 2: Oxaloacetate <=> (S)-Malate. (S)-Malate + NAD+ <=> Oxaloacetate + NADH + H+ (R00342, EC 1.1.1.37). Catalysed by malate dehydrogenase: mdh1 (JZK55_10720).

Further reactions
Pyruvate <=> Phosphoenolpyruvate. ATP + Pyruvate + Orthophosphate <=> AMP + Phosphoenolpyruvate + Diphosphate (R00206, EC 2.7.9.1). Catalysed by pyruvate, orthophosphate dikinase: ppdK (JZK55_14800).
Pyruvate <=> Phosphoenolpyruvate. ATP + Pyruvate + H2O <=> AMP + Phosphoenolpyruvate + Orthophosphate (R00199, EC 2.7.9.2). Catalysed by pyruvate, water dikinase: JZK55_06340.
Phosphoenolpyruvate => Pyruvate. ATP + Pyruvate <=> ADP + Phosphoenolpyruvate (R00200, EC 2.7.1.40). Catalysed by pyruvate kinase: pyk (JZK55_03040).
Acetyl phosphate => Acetate. Acetyl phosphate + H2O <=> Acetate + Orthophosphate (R00317, EC 3.6.1.7). Catalysed by acylphosphatase: JZK55_10240.
Acetate <=> Acetyl-CoA. ATP + Acetate + CoA <=> ADP + Acetyl-CoA + Orthophosphate (R00229, EC 6.2.1.13). Catalysed by acetate---CoA ligase (ADP-forming) subunit alpha: JZK55_07110; acetate---CoA ligase (ADP-forming) subunit beta: JZK55_07140.
Acetate <=> Acetyl adenylate. ATP + Acetate <=> Diphosphate + Acetyl adenylate (R00316, EC 6.2.1.1). Catalysed by acetyl-CoA synthetase: acsA (JZK55_01020).
Acetyl adenylate <=> Acetyl-CoA. Acetyl adenylate + CoA <=> AMP + Acetyl-CoA (R00236, EC 6.2.1.1). Catalysed by acetyl-CoA synthetase: acsA.
Pyruvate => Oxaloacetate. ATP + Pyruvate + HCO3- <=> ADP + Orthophosphate + Oxaloacetate (R00344, EC 6.4.1.1). Catalysed by pyruvate carboxylase: JZK55_03830.
Acetyl-CoA => Malonyl-CoA. ATP + Acetyl-CoA + HCO3- <=> ADP + Orthophosphate + Malonyl-CoA (R00742, EC 6.4.1.2). Catalysed by acetyl-CoA carboxylase, biotin carboxylase subunit: accC1 (JZK55_21220); acetyl-CoA carboxylase carboxyl transferase subunit alpha: accA (JZK55_22820); acetyl-CoA carboxylase carboxyl transferase subunit beta: accD (JZK55_22330); acetyl-CoA carboxylase biotin carboxyl carrier protein: accB (JZK55_21230).
Acetyl-CoA => alpha-Isopropylmalate. alpha-Isopropylmalate + CoA <=> Acetyl-CoA + 3-Methyl-2-oxobutanoic acid + H2O (R01213, EC 2.3.3.13). Catalysed by 2-isopropylmalate synthase: JZK55_04080, leuA (JZK55_07990).
Phosphoenolpyruvate => Pyruvate. Nucleoside triphosphate + Pyruvate <=> NDP + Phosphoenolpyruvate (R02320, EC 2.7.1.40). Catalysed by pyruvate kinase: pyk.
(S)-Malate <=> Fumarate. (S)-Malate <=> Fumarate + H2O (R01082, EC 4.2.1.2). Catalysed by fumarate hydratase, class I: JZK55_20270; fumarate hydratase subunit beta: JZK55_20260.
(R)-S-Lactoylglutathione => (R)-Lactate. (R)-S-Lactoylglutathione + H2O <=> Glutathione + (R)-Lactate (R01736, EC 3.1.2.6). Catalysed by hydroxyacylglutathione hydrolase: JZK55_21660.

Name of this pathway: Pyruvate metabolism - Dissulfurispira thermophila
KEGG pathway dtp00620
Class: Metabolism > Carbohydrate metabolism

Modules complete in this genome
CAM (Crassulacean acid metabolism), dark (M00168)
Pyruvate oxidation, pyruvate => acetyl-CoA (M00307)
